Prephenate biosynthesis in Pseudoalteromonas byunsanensis

Class: Metabolic intermediate biosynthesis. Proteins placed by automatic annotation (unreviewed entries).

Sub-pathway: prephenate from chorismate
Step 1 of 1: chorismate mutase (EC 5.4.99.5); prephenate dehydratase (EC 4.2.1.51). Genes: BIW53_12940 (A0A1S1N670)
  chorismate = prephenate [RHEA:13897]
  prephenate + H(+) = 3-phenylpyruvate + CO2 + H2O [RHEA:21648]

Not placed at a step:
Other members. Genes: tyrA (BIW53_12945, A0A1S1N6G9)
